Target: EFCAB8
Organism: Homo sapiens
Evidence: text mining, prediction, high-throughput screens or automatic expansion of pathway diagrams; not curated as such by hand
Identifier: A8MWE9
Protein name: EF-hand calcium-binding domain-containing protein 8

Text-mined or predicted regulation:
Transcription factors without a cited paper, each regulates transcription of EFCAB8: CEBPA, CTCF, E2F1, EGR1, ETS1, FOXP1, HNF4A, MITF, PRDM14, STAT1 [PAZAR, DoRothEA confidence D]